# Cell wall organisation > pectin > rhamnogalacturonan II

Organism: Helianthus annuus
Source: MapMan bin assignment (PLAZA 5.0)

Cell wall organisation > pectin > rhamnogalacturonan II > biosynthesis (4):
- HanXRQChr04g0120881
- HanXRQChr11g0328431
- HanXRQChr14g0449761
- HanXRQChr17g0542071

Identifier: 21.3.3
Parent bin: Cell wall organisation > pectin
Child terms with annotated genes: Cell wall organisation > pectin > rhamnogalacturonan II > biosynthesis (4)
